Gene set: KEGG_CLEAVAGE_STIMULATION_FACTOR_SUBUNIT_3
Species: Populus trichocarpa
Database: PlantGSEA
Description: cleavage stimulation factor subunit 3

Genes (1):
- Potri.003G106200
